XMP biosynthesis via de novo pathway in Halonotius pteroides

Class: Purine metabolism. Proteins placed by automatic annotation (unreviewed entries).

Sub-pathway: XMP from IMP
Step 1 of 1: IMP dehydrogenase (EC 1.1.1.205). Genes: guaB (DP106_03965, A0A3A6QCX9)
  IMP + NAD(+) + H2O = XMP + NADH + H(+) [RHEA:11708]
